Organism: Georgenia yuyongxinii. Proteins placed by automatic annotation (unreviewed entries).

Member: cytochrome-c oxidase (EC 7.1.1.9). Genes: ctaD (FJ693_08385, A0A552WSH2), ctaD (FJ693_07225, A0A552WTC2), ctaD (FJ693_02815, A0A552WWV0)
  4 Fe(II)-[cytochrome c] + O2 + 8 H(+)(in) = 4 Fe(III)-[cytochrome c] + 2 H2O + 4 H(+)(out) [RHEA:11436]

Pathway: oxidative phosphorylation (energy metabolism) in Georgenia yuyongxinii.
